Phosphatidylethanolamine biosynthesis in Buttiauxella izardii

Class: Phospholipid metabolism. Proteins placed by automatic annotation (unreviewed entries).

Sub-pathway: phosphatidylethanolamine from CDP-diacylglycerol
Step 2 of 2: phosphatidylserine decarboxylase (EC 4.1.1.65). Genes: psd (D6029_21165, A0A3A5JX00)
  a 1,2-diacyl-sn-glycero-3-phospho-L-serine + H(+) = a 1,2-diacyl-sn-glycero-3-phosphoethanolamine + CO2 [RHEA:20828]
